AGORA2 Prevotella conceptionensis 9403948: Pyrimidine synthesis
Organism: Prevotella conceptionensis 9403948
11 reactions and 15 genes.
Reactions are grouped by the subsystem they have in other AGORA2 strains.

reaction | equation | compartment | EC | gene rule | PMID
CBPS: Carbamoyl-Phosphate Synthase (Glutamine-Hydrolysing) | 2 ATP + L-glutamine + H2O + Bicarbonate => 2 ADP + Carbamoyl phosphate + L-glutamate + 2 H+ + phosphate | cytoplasm | 6.3.5.5 | 1197728.3.3006_1.peg or 1197728.3.3007_4.peg | -
ASPCT: aspartate carbamoyltransferase | L-aspartate + Carbamoyl phosphate => N-Carbamoyl-L-aspartate + H+ + phosphate | cytoplasm | 2.1.3.2 | 1197728.3.1063_5.peg | -
DHORTS: Dihydroorotase | (S)-dihydroorotate + H2O <=> N-Carbamoyl-L-aspartate + H+ | cytoplasm | 3.5.2.3 | 1197728.3.647_6.peg | -
CTPS2: CTP Synthase (Glutamine) | ATP + L-glutamine + H2O + UTP => ADP + CTP + L-glutamate + 2 H+ + phosphate | cytoplasm | 6.3.4.2 | 1197728.3.2728_19.peg | -
DHORDfum: Fumarate dependent DHORD | (S)-dihydroorotate + Fumarate => Orotate + Succinate | cytoplasm | 1.3.98.1 | 1197728.3.612_9.peg or 1197728.3.613_8.peg | -
OMPDC: Orotidine-5-Phosphate Decarboxylase | H+ + Orotidine 5-phosphate => CO2 + UMP | cytoplasm | 4.1.1.23 | 1197728.3.2912_14.peg | -
TMDK2: thymidine kinase GTPThymidine | GTP + Thymidine => dTMP + GDP + H+ | cytoplasm | 2.7.1.21 | - | -
URIK1: Uridine Kinase (ATP:Uridine) | ATP + Uridine => ADP + H+ + UMP | cytoplasm | 2.7.1.213, 2.7.1.48 | g.25401.CDS.798 or g.25401.CDS.3174 | -
URIK2: uridine kinase (GTP:Uridine) | GTP + Uridine => GDP + H+ + UMP | cytoplasm | 2.7.1.48 | g.25401.CDS.798 or g.25401.CDS.3174 | -
URIK3: uridine kinase (ITP:Uridine) | ITP(3-) + Uridine => H+ + IDP(3-) + UMP | cytoplasm | 2.7.1.48 | g.25401.CDS.3174 or g.25401.CDS.798 | -
YUMPS: yUMP synthetase | alpha-D-Ribose 5-phosphate + uracil <=> H2O + Pseudouridine 5-phosphate | cytoplasm | 4.2.1.70 | (g.25401.CDS.1252 and g.25401.CDS.2741) or (unknown gene and g.25401.CDS.1385 and unknown gene and g.25401.CDS.3167 and g.25401.CDS.2599 and unknown gene) | -